Selenocysteinyl-tRNA(Sec) biosynthesis in Calocera viscosa TUFC12733

Class: Aminoacyl-tRNA biosynthesis. Proteins placed by automatic annotation (unreviewed entries).

Other members. Genes: CALVIDRAFT_523647 (A0A167FMC1), CALVIDRAFT_477586 (A0A167PT19)
